Cell wall organisation > pectin > homogalacturonan > biosynthesis
Helianthus annuus, MapMan bin assignment (PLAZA 5.0)

Identifier: 21.3.1.1
Parent bin: Cell wall organisation > pectin > homogalacturonan
Child terms with annotated genes: Cell wall organisation > pectin > homogalacturonan > biosynthesis > GAUT1:GAUT7 galacturonosyltransferase heterodimer (10); Cell wall organisation > pectin > homogalacturonan > biosynthesis > methyltransferase (QUA) (2); Cell wall organisation > pectin > homogalacturonan > biosynthesis > methyltransferase (CGR) (7)

Cell wall organisation > pectin > homogalacturonan > biosynthesis > GAUT1:GAUT7 galacturonosyltransferase heterodimer (10):
- HanXRQChr13g0423901
- HanXRQChr02g0031891
- HanXRQChr13g0424931
- HanXRQChr15g0464651
- HanXRQChr10g0286521
- HanXRQChr16g0523511
- HanXRQChr12g0358691
- HanXRQChr13g0391421
- HanXRQChr13g0391551
- HanXRQChr13g0424901

Cell wall organisation > pectin > homogalacturonan > biosynthesis > methyltransferase (QUA) (2):
HanXRQChr04g0121901 HanXRQChr16g0523651

Cell wall organisation > pectin > homogalacturonan > biosynthesis > methyltransferase (CGR) (7):
- HanXRQChr03g0073901
- HanXRQChr09g0262041
- HanXRQChr10g0319881
- HanXRQChr11g0323591
- HanXRQChr12g0377001
- HanXRQChr14g0447721
- HanXRQChr15g0495671
